Organism: Poseidonocella sedimentorum. Proteins placed by automatic annotation (unreviewed entries).

Member: enoyl-[acyl-carrier-protein] reductase (NADH) (EC 1.3.1.9). Genes: SAMN04515673_102464 (A0A1I6D9M8), SAMN04515673_103120 (A0A1I6DFM3)
  a 2,3-saturated acyl-[ACP] + NAD(+) = a (2E)-enoyl-[ACP] + NADH + H(+) [RHEA:10240]
Member: beta-ketoacyl-[acyl-carrier-protein] synthase III (EC 2.3.1.180). Genes: fabH (SAMN04515673_103161, A0A1I6DG40)
  malonyl-[ACP] + acetyl-CoA + H(+) = 3-oxobutanoyl-[ACP] + CO2 + CoA [RHEA:12080]
Member: 3-hydroxyacyl-[acyl-carrier-protein] dehydratase (EC 4.2.1.59). Genes: SAMN04515673_102467 (A0A1I6D9Y0)
  a (3R)-hydroxyacyl-[ACP] = a (2E)-enoyl-[ACP] + H2O [RHEA:13097]
Member: 3-oxoacyl-[acyl-carrier-protein] reductase (EC 1.1.1.100). Genes: SAMN04515673_103249 (A0A1I6DH95)
  a (3R)-hydroxyacyl-[ACP] + NADP(+) = a 3-oxoacyl-[ACP] + NADPH + H(+) [RHEA:17397]
Member: beta-ketoacyl-[acyl-carrier-protein] synthase I (EC 2.3.1.41); beta-ketoacyl-[acyl-carrier-protein] synthase II (EC 2.3.1.179). Genes: SAMN04515673_103246 (A0A1I6DHE3)
  a fatty acyl-[ACP] + malonyl-[ACP] + H(+) = a 3-oxoacyl-[ACP] + holo-[ACP] + CO2 [RHEA:22836]
  (9Z)-hexadecenoyl-[ACP] + malonyl-[ACP] + H(+) = 3-oxo-(11Z)-octadecenoyl-[ACP] + holo-[ACP] + CO2 [RHEA:55040]
Other members. Genes: acpP (SAMN04515673_103248, A0A1I6DH90), SAMN04515673_11234 (A0A1I6EHM1)

Pathway: fatty acid biosynthesis (lipid metabolism) in Poseidonocella sedimentorum.
